Methylglyoxal degradation in Brevundimonas naejangsanensis

Class: Secondary metabolite metabolism. Proteins placed by automatic annotation (unreviewed entries).

Sub-pathway: (R)-lactate from methylglyoxal
Step 2 of 2: hydroxyacylglutathione hydrolase (EC 3.1.2.6). Genes: gloB (DA69_00890, A0A172Y2S0), gloB (D8I30_07985, A0A494RI90)
  an S-(2-hydroxyacyl)glutathione + H2O = a 2-hydroxy carboxylate + glutathione + H(+) [RHEA:21864]
